# Chromatin organisation > histones > H2A-type histone

Organism: Ostreococcus lucimarinus
Source: MapMan bin assignment (Mercator4 X4, Ensembl Plants 39)

Genes assigned to this bin (4):
H2A HTA3502 HTA3503 HTA3504

Identifier: 12.1.2
Parent bin: Chromatin organisation > histones
